Organism: Ananas comosus
Source: MapMan bin assignment (PLAZA 5.0)

Cohesin regulator complex (8):
Aco011083, LOC109726882, Aco022632, Aco006137, LOC109720301, Aco011372, LOC109728078, Aco010101

Cohesin loading (5):
Aco008507, Aco011661, Aco016142, Aco017576, Aco021270

Cohesin establishment (6):
Aco003079, Aco011196, Aco016343, Aco016927, Aco019679, Aco023865

Cohesin dissociation (2):
- Aco002648
- LOC109703545 (shugoshin-1-like)

Spindle assembly checkpoint machinery (11):
- LOC109723206 (mitotic spindle checkpoint protein MAD2)
- Aco015699
- Aco024730
- Aco015959
- Aco007069
- Aco003816
- Aco028691
- Aco011272
- Aco030222
- Aco009019
- Aco000094

II spindle orientation (2):
LOC109725080 LOC109715172

MapMan bin: Cell cycle organisation > mitosis and meiosis > sister chromatid separation
Identifier: 13.3.4
Parent bin: Cell cycle organisation > mitosis and meiosis
Child terms with annotated genes: Cell cycle organisation > mitosis and meiosis > sister chromatid separation > cohesin regulator complex (8); Cell cycle organisation > mitosis and meiosis > sister chromatid separation > cohesin loading (5); Cell cycle organisation > mitosis and meiosis > sister chromatid separation > cohesin establishment (6); Cell cycle organisation > mitosis and meiosis > sister chromatid separation > cohesin dissociation (2); Cell cycle organisation > mitosis and meiosis > sister chromatid separation > spindle assembly checkpoint machinery (11); Cell cycle organisation > mitosis and meiosis > sister chromatid separation > meiosis II spindle orientation (2)
